Nitrate reduction (assimilation) in Alteromonas profundi

Class: Nitrogen metabolism. Proteins placed by automatic annotation (unreviewed entries).

Other members. Genes: nirB (GTH32_10065, A0A7X5LLF7)
